Solute transport > carrier-mediated transport > APC superfamily > AAAP family > auxin transporter (AUX/LAX)
Marchantia polymorpha, MapMan bin assignment (PLAZA 5.0)

Identifier: 24.2.3.4.5
Parent bin: Solute transport > carrier-mediated transport > APC superfamily > AAAP family

Genes assigned to this bin (1):
- Mapoly0107s0048
